One subsystem of EMBL GEMs Oceanibacterium hippocampi CECT 7691, a genome-scale metabolic model of Oceanibacterium hippocampi CECT 7691: 114 reactions and 52 genes.
The model file names no subsystems; reactions are grouped by the subsystem or pathway that their identifiers have in BiGG, VMH, KEGG or MetaCyc, so a group may be only a fragment of its pathway.

1. 3-oxoacyl-[acyl-carrier-protein] reductase (n-C4:0), EC 1.1.1.100
   Acetoacetyl-ACP + H+ + NADPH <=> (3R)-3-Hydroxyacyl-[acyl-carrier protein] + NADP+  (cytosol)
   Genes: WP_085882095.1 or WP_085882779.1 or WP_085883284.1 or WP_085884195.1 or WP_085884790.1

2. 3-hydroxyacyl-[acyl-carrier-protein] dehydratase (n-C4:0), EC 4.2.1.58
   (3R)-3-Hydroxyacyl-[acyl-carrier protein] => But-2-enoyl-[acyl-carrier protein] + H2O  (cytosol)
   Genes: WP_085883658.1

3. Enoyl-[acyl-carrier-protein] reductase (NADH) (n-C4:0), EC 2.3.1.-
   But-2-enoyl-[acyl-carrier protein] + H+ + NADH => Butyryl-ACP (n-C4:0ACP) + NAD+  (cytosol)
   Genes: WP_085882662.1 or WP_085885055.1

4. 3-oxoacyl-[acyl-carrier-protein] synthase (n-C6:0), EC 2.3.1.86
   Butyryl-ACP (n-C4:0ACP) + H+ + Malonyl-[acyl-carrier protein] => 3-Oxohexanoyl-[acyl-carrier protein] + Acyl carrier protein + CO2  (cytosol)
   Genes: WP_085883286.1 or WP_085883588.1

5. 3-oxoacyl-[acyl-carrier-protein] reductase (n-C6:0), EC 2.3.1.86
   3-Oxohexanoyl-[acyl-carrier protein] + H+ + NADPH <=> (R)-3-Hydroxyhexanoyl-[acyl-carrier protein] + NADP+  (cytosol)
   Genes: WP_085882095.1 or WP_085882779.1 or WP_085883284.1 or WP_085884195.1 or WP_085884790.1

6. 3-hydroxyacyl-[acyl-carrier-protein] dehydratase (n-C6:0), EC 4.2.1.59
   (R)-3-Hydroxyhexanoyl-[acyl-carrier protein] => H2O + Trans-Hex-2-enoyl-[acyl-carrier protein]  (cytosol)
   Genes: WP_085883658.1

7. Enoyl-[acyl-carrier-protein] reductase (NADH) (n-C6:0), EC 2.3.1.-
   H+ + NADH + Trans-Hex-2-enoyl-[acyl-carrier protein] => Hexanoyl-ACP (n-C6:0ACP) + NAD+  (cytosol)
   Genes: WP_085882662.1 or WP_085885055.1

8. 3-oxoacyl-[acyl-carrier-protein] synthase (n-C8:0), EC 2.3.1.86
   H+ + Hexanoyl-ACP (n-C6:0ACP) + Malonyl-[acyl-carrier protein] => 3-Oxooctanoyl-[acyl-carrier protein] + Acyl carrier protein + CO2  (cytosol)
   Genes: WP_085883286.1 or WP_085883588.1

9. 3-oxoacyl-[acyl-carrier-protein] reductase (n-C8:0), EC 2.3.1.86
   3-Oxooctanoyl-[acyl-carrier protein] + H+ + NADPH <=> (R)-3-Hydroxyoctanoyl-[acyl-carrier protein] + NADP+  (cytosol)
   Genes: WP_085882095.1 or WP_085882779.1 or WP_085883284.1 or WP_085884195.1 or WP_085884790.1

10. 3-hydroxyacyl-[acyl-carrier-protein] dehydratase (n-C8:0), EC 4.2.1.59
   (R)-3-Hydroxyoctanoyl-[acyl-carrier protein] => H2O + Trans-Oct-2-enoyl-[acyl-carrier protein]  (cytosol)
   Genes: WP_085883658.1

11. Enoyl-[acyl-carrier-protein] reductase (NADH) (n-C8:0), EC 2.3.1.-
   H+ + NADH + Trans-Oct-2-enoyl-[acyl-carrier protein] => NAD+ + Octanoyl-ACP (n-C8:0ACP)  (cytosol)
   Genes: WP_085882662.1 or WP_085885055.1

12. 3-oxoacyl-[acyl-carrier-protein] synthase (n-C10:0), EC 2.3.1.86
   H+ + Malonyl-[acyl-carrier protein] + Octanoyl-ACP (n-C8:0ACP) => 3-Oxodecanoyl-[acyl-carrier protein] + Acyl carrier protein + CO2  (cytosol)
   Genes: WP_085883286.1 or WP_085883588.1

13. 3-oxoacyl-[acyl-carrier-protein] reductase (n-C10:0), EC 2.3.1.86
   3-Oxodecanoyl-[acyl-carrier protein] + H+ + NADPH <=> (R)-3-Hydroxydecanoyl-[acyl-carrier protein] + NADP+  (cytosol)
   Genes: WP_085882095.1 or WP_085882779.1 or WP_085883284.1 or WP_085884195.1 or WP_085884790.1

14. 3-hydroxyacyl-[acyl-carrier-protein] dehydratase (n-C10:0), EC 4.2.1.59
   (R)-3-Hydroxydecanoyl-[acyl-carrier protein] => H2O + Trans-Dec-2-enoyl-[acyl-carrier protein]  (cytosol)
   Genes: WP_085883658.1

15. Enoyl-[acyl-carrier-protein] reductase (NADH) (n-C10:0), EC 2.3.1.-
   H+ + NADH + Trans-Dec-2-enoyl-[acyl-carrier protein] => Decanoyl-ACP (n-C10:0ACP) + NAD+  (cytosol)
   Genes: WP_085882662.1 or WP_085885055.1

16. 3-oxoacyl-[acyl-carrier-protein] synthase (n-C12:0), EC 2.3.1.86
   Decanoyl-ACP (n-C10:0ACP) + H+ + Malonyl-[acyl-carrier protein] => 3-Oxododecanoyl-[acyl-carrier protein] + Acyl carrier protein + CO2  (cytosol)
   Genes: WP_085883286.1 or WP_085883588.1

17. 3-oxoacyl-[acyl-carrier-protein] reductase (n-C12:0), EC 2.3.1.86
   3-Oxododecanoyl-[acyl-carrier protein] + H+ + NADPH <=> (R)-3-Hydroxydodecanoyl-[acyl-carrier protein] + NADP+  (cytosol)
   Genes: WP_085882095.1 or WP_085882779.1 or WP_085883284.1 or WP_085884195.1 or WP_085884790.1

18. 3-hydroxyacyl-[acyl-carrier-protein] dehydratase (n-C12:0), EC 4.2.1.59
   (R)-3-Hydroxydodecanoyl-[acyl-carrier protein] => H2O + Trans-Dodec-2-enoyl-[acyl-carrier protein]  (cytosol)
   Genes: WP_085883658.1

19. Enoyl-[acyl-carrier-protein] reductase (NADH) (n-C12:0), EC 2.3.1.-
   H+ + NADH + Trans-Dodec-2-enoyl-[acyl-carrier protein] => Dodecanoyl-ACP (n-C12:0ACP) + NAD+  (cytosol)
   Genes: WP_085882662.1 or WP_085885055.1

20. 3-oxoacyl-[acyl-carrier-protein] synthase (n-C14:0), EC 2.3.1.86
   Dodecanoyl-ACP (n-C12:0ACP) + H+ + Malonyl-[acyl-carrier protein] => 3-Oxotetradecanoyl-[acyl-carrier protein] + Acyl carrier protein + CO2  (cytosol)
   Genes: WP_085883286.1 or WP_085883588.1

21. 3-oxoacyl-[acyl-carrier-protein] reductase (n-C14:0), EC 2.3.1.86
   3-Oxotetradecanoyl-[acyl-carrier protein] + H+ + NADPH <=> (R)-3-Hydroxytetradecanoyl-[acyl-carrier protein] + NADP+  (cytosol)
   Genes: WP_085882095.1 or WP_085882779.1 or WP_085883284.1 or WP_085884195.1 or WP_085884790.1

22. 3-hydroxyacyl-[acyl-carrier-protein] dehydratase (n-C14:0), EC 4.2.1.59
   (R)-3-Hydroxytetradecanoyl-[acyl-carrier protein] => H2O + Trans-Tetradec-2-enoyl-[acyl-carrier protein]  (cytosol)
   Genes: WP_085883658.1

23. Enoyl-[acyl-carrier-protein] reductase (NADH) (n-C14:0), EC 2.3.1.-
   H+ + NADH + Trans-Tetradec-2-enoyl-[acyl-carrier protein] => Myristoyl-ACP (n-C14:0ACP) + NAD+  (cytosol)
   Genes: WP_085882662.1 or WP_085885055.1

24. 3-oxoacyl-[acyl-carrier-protein] synthase (n-C16:0), EC 2.3.1.86
   H+ + Malonyl-[acyl-carrier protein] + Myristoyl-ACP (n-C14:0ACP) => 3-Oxohexadecanoyl-[acyl-carrier protein] + Acyl carrier protein + CO2  (cytosol)
   Genes: WP_085883286.1 or WP_085883588.1

25. 3-oxoacyl-[acyl-carrier-protein] reductase (n-C16:0), EC 2.3.1.86
   3-Oxohexadecanoyl-[acyl-carrier protein] + H+ + NADPH <=> R-3-hydroxypalmitoyl-[acyl-carrier protein] + NADP+  (cytosol)
   Genes: WP_085882095.1 or WP_085882779.1 or WP_085883284.1 or WP_085884195.1 or WP_085884790.1

26. 3-hydroxyacyl-[acyl-carrier-protein] dehydratase (n-C16:0), EC 4.2.1.59
   R-3-hydroxypalmitoyl-[acyl-carrier protein] => H2O + Trans-Hexadec-2-enoyl-[acyl-carrier protein]  (cytosol)
   Genes: WP_085883658.1

27. Enoyl-[acyl-carrier-protein] reductase (NADH) (n-C16:0), EC 1.3.1.9
   H+ + NADH + Trans-Hexadec-2-enoyl-[acyl-carrier protein] => NAD+ + Palmitoyl-ACP (n-C16:0ACP)  (cytosol)
   Genes: WP_085882662.1 or WP_085885055.1

28. 3-oxoacyl-[acyl-carrier-protein] synthase (n-C18:0), EC 2.3.1.41
   H+ + Malonyl-[acyl-carrier protein] + Palmitoyl-ACP (n-C16:0ACP) => 3-Oxooctadecanoyl-[acyl-carrier protein] + Acyl carrier protein + CO2  (cytosol)
   Genes: WP_085883286.1 or WP_085883588.1

29. 3-oxoacyl-[acyl-carrier-protein] reductase (n-C18:0), EC 1.1.1.100
   3-Oxooctadecanoyl-[acyl-carrier protein] + H+ + NADPH <=> (R)-3-Hydroxyoctadecanoyl-[acyl-carrier protein] + NADP+  (cytosol)
   Genes: WP_085882095.1 or WP_085882779.1 or WP_085883284.1 or WP_085884195.1 or WP_085884790.1

30. 3-hydroxyacyl-[acyl-carrier-protein] dehydratase (n-C18:0), EC 4.2.1.61
   (R)-3-Hydroxyoctadecanoyl-[acyl-carrier protein] => H2O + Trans-octadec-2-enoyl-[acyl-carrier protein]  (cytosol)
   Genes: WP_085883658.1

31. Enoyl-[acyl-carrier-protein] reductase (NADH) (n-C18:0), EC 1.3.1.9
   H+ + NADH + Trans-octadec-2-enoyl-[acyl-carrier protein] => NAD+ + Octadecanoyl-ACP (n-C18:0ACP)  (cytosol)
   Genes: WP_085882662.1 or WP_085885055.1

32. Enoyl-[acyl-carrier-protein] reductase (NADPH) (n-C18:0), EC 1.3.1.10
   H+ + NADPH + Trans-octadec-2-enoyl-[acyl-carrier protein] => NADP+ + Octadecanoyl-ACP (n-C18:0ACP)  (cytosol)
   Genes: WP_085882662.1 or WP_085884350.1

33. Acyl-[acyl-carrier-protein] synthetase (n-C14:0), EC 6.2.1.20
   Acyl carrier protein + ATP + Tetradecanoate (n-C14:0) => AMP + Myristoyl-ACP (n-C14:0ACP) + Diphosphate  (cytosol)
   Genes: WP_085883810.1

34. Acyl-[acyl-carrier-protein] synthetase  (n-C14:1), EC 6.2.1.20
   Acyl carrier protein + ATP + Tetradecenoate (n-C14:1) => AMP + Diphosphate + Cis-tetradec-7-enoyl-[acyl-carrier protein] (n-C14:1)  (cytosol)
   Genes: WP_085883810.1

35. 3-oxoacyl-[acyl-carrier-protein] synthase (n-C16:1), EC 2.3.1.41
   H+ + Malonyl-[acyl-carrier protein] + Cis-tetradec-7-enoyl-[acyl-carrier protein] (n-C14:1) => 3-oxo-cis-palm-9-eoyl-[acyl-carrier protein] + Acyl carrier protein + CO2  (cytosol)
   Genes: WP_085883286.1 or WP_085883588.1

36. 3-oxoacyl-[acyl-carrier-protein] reductase (n-C16:1), EC 1.1.1.100
   3-oxo-cis-palm-9-eoyl-[acyl-carrier protein] + H+ + NADPH => (R)-3-hydroxy-cis-palm-9-eoyl-[acyl-carrier protein] + NADP+  (cytosol)
   Genes: WP_085882095.1 or WP_085882779.1 or WP_085883284.1 or WP_085884195.1 or WP_085884790.1

37. 3-hydroxyacyl-[acyl-carrier-protein] dehydratase (n-C16:1), EC 4.2.1.61
   (R)-3-hydroxy-cis-palm-9-eoyl-[acyl-carrier protein] => H2O + Trans-3-cis-9-palmitoleoyl-[acyl-carrier protein]  (cytosol)
   Genes: WP_085883658.1

38. Enoyl-[acyl-carrier-protein] reductase (NADH) (n-C16:1), EC 1.3.1.9
   H+ + NADH + Trans-3-cis-9-palmitoleoyl-[acyl-carrier protein] => Cis-hexadec-9-enoyl-[acyl-carrier protein] (n-C16:1) + NAD+  (cytosol)
   Genes: WP_085882662.1 or WP_085885055.1

39. 3-oxoacyl-[acyl-carrier-protein] synthase (n-C18:1), EC 2.3.1.179
   H+ + Cis-hexadec-9-enoyl-[acyl-carrier protein] (n-C16:1) + Malonyl-[acyl-carrier protein] => 3-oxo-cis-vacc-11-enoyl-[acyl-carrier protein] + Acyl carrier protein + CO2  (cytosol)
   Genes: WP_085883286.1 or WP_085883588.1

40. 3-oxoacyl-[acyl-carrier-protein] reductase (n-C18:1), EC 1.1.1.100
   3-oxo-cis-vacc-11-enoyl-[acyl-carrier protein] + H+ + NADPH => (R)-3-hydroxy-cis-vacc-11-enoyl-[acyl-carrier protein] + NADP+  (cytosol)
   Genes: WP_085882095.1 or WP_085882779.1 or WP_085883284.1 or WP_085884195.1 or WP_085884790.1

41. 3-hydroxyacyl-[acyl-carrier-protein] dehydratase (n-C18:1), EC 4.2.1.61
   (R)-3-hydroxy-cis-vacc-11-enoyl-[acyl-carrier protein] => H2O + Trans-3-cis-11-vacceoyl-[acyl-carrier protein]  (cytosol)
   Genes: WP_085883658.1

42. Enoyl-[acyl-carrier-protein] reductase (NADH) (n-C18:1), EC 1.3.1.9
   H+ + NADH + Trans-3-cis-11-vacceoyl-[acyl-carrier protein] => NAD+ + Cis-octadec-11-enoyl-[acyl-carrier protein] (n-C18:1)  (cytosol)
   Genes: WP_085882662.1 or WP_085885055.1

43. Enoyl-[acyl-carrier-protein] reductase (NADPH) (n-C18:1), EC 1.3.1.10
   H+ + NADPH + Trans-3-cis-11-vacceoyl-[acyl-carrier protein] => NADP+ + Cis-octadec-11-enoyl-[acyl-carrier protein] (n-C18:1)  (cytosol)
   Genes: WP_085882662.1 or WP_085884350.1

44. Acyl-[acyl-carrier-protein] synthetase  (n-C16:0), EC 6.2.1.20
   Acyl carrier protein + ATP + Hexadecanoate (n-C16:0) => AMP + Palmitoyl-ACP (n-C16:0ACP) + Diphosphate  (cytosol)
   Genes: WP_085883810.1

45. Acyl-[acyl-carrier-protein] synthetase  (n-C16:1)
   Acyl carrier protein + ATP + Hexadecenoate (n-C16:1) => AMP + Cis-hexadec-9-enoyl-[acyl-carrier protein] (n-C16:1) + Diphosphate  (cytosol)
   Genes: WP_085883810.1

46. Acyl-[acyl-carrier-protein] synthetase  (n-C18:1)
   Acyl carrier protein + ATP + Octadecenoate (n-C18:1) => AMP + Cis-octadec-11-enoyl-[acyl-carrier protein] (n-C18:1) + Diphosphate  (cytosol)
   Genes: WP_085883810.1

47. Acyl-[acyl-carrier-protein] synthetase  (n-C18:0), EC 6.2.1.20
   Acyl carrier protein + ATP + Octadecanoate (n-C18:0) => AMP + Octadecanoyl-ACP (n-C18:0ACP) + Diphosphate  (cytosol)
   Genes: WP_085883810.1

48. Acyl-[acyl-carrier-protein] synthetase  (n-C12:0), EC 6.2.1.
   Acyl carrier protein + ATP + Dodecanoate (n-C12:0) => AMP + Dodecanoyl-ACP (n-C12:0ACP) + Diphosphate  (cytosol)
   Genes: WP_085883810.1

49. Acyl-[acyl-carrier-protein] synthetase  (n-C10:0), EC 6.2.1.20
   Acyl carrier protein + ATP + Decanoate (n-C10:0) => AMP + Decanoyl-ACP (n-C10:0ACP) + Diphosphate  (cytosol)
   Genes: WP_085883810.1

50. Acyl-[acyl-carrier-protein] synthetase  (n-C8:0), EC 6.2.1.
   Acyl carrier protein + ATP + Octanoate (n-C8:0) => AMP + Octanoyl-ACP (n-C8:0ACP) + Diphosphate  (cytosol)
   Genes: WP_085883810.1

51. Enoyl-[acyl-carrier-protein] reductase (NADPH) (n-C16:1), EC 1.3.1.10
   H+ + NADPH + Trans-3-cis-9-palmitoleoyl-[acyl-carrier protein] => Cis-hexadec-9-enoyl-[acyl-carrier protein] (n-C16:1) + NADP+  (cytosol)
   Genes: WP_085882662.1 or WP_085884350.1

52. Enoyl-[acyl-carrier-protein] reductase (NADPH) (n-C16:0), EC 1.3.1.10
   H+ + NADPH + Trans-Hexadec-2-enoyl-[acyl-carrier protein] => NADP+ + Palmitoyl-ACP (n-C16:0ACP)  (cytosol)
   Genes: WP_085882662.1 or WP_085884350.1

53. Enoyl-[acyl-carrier-protein] reductase (NADPH) (n-C14:0), EC 2.3.1.86
   H+ + NADPH + Trans-Tetradec-2-enoyl-[acyl-carrier protein] => Myristoyl-ACP (n-C14:0ACP) + NADP+  (cytosol)
   Genes: WP_085882662.1 or WP_085884350.1

54. Enoyl-[acyl-carrier-protein] reductase (NADPH) (n-C12:0), EC 2.3.1.86
   H+ + NADPH + Trans-Dodec-2-enoyl-[acyl-carrier protein] => Dodecanoyl-ACP (n-C12:0ACP) + NADP+  (cytosol)
   Genes: WP_085882662.1 or WP_085884350.1

55. Enoyl-[acyl-carrier-protein] reductase (NADPH) (n-C10:0), EC 2.3.1.86
   H+ + NADPH + Trans-Dec-2-enoyl-[acyl-carrier protein] => Decanoyl-ACP (n-C10:0ACP) + NADP+  (cytosol)
   Genes: WP_085882662.1 or WP_085884350.1

56. Trans-2-decenoyl-ACP isomerase
   Trans-Dec-2-enoyl-[acyl-carrier protein] <=> Cis-dec-3-enoyl-[acyl-carrier protein] (n-C10:1)  (cytosol)
   Genes: WP_085883658.1

57. 3-oxoacyl-[acyl-carrier-protein] synthase (n-C12:1), EC 2.3.1.41
   Cis-dec-3-enoyl-[acyl-carrier protein] (n-C10:1) + H+ + Malonyl-[acyl-carrier protein] => 3-oxo-cis-dodec-5-enoyl-[acyl-carrier protein] + Acyl carrier protein + CO2  (cytosol)
   Genes: WP_085883286.1 or WP_085883588.1

58. 3-oxoacyl-[acyl-carrier-protein] reductase (n-C12:1), EC 1.1.1.100
   3-oxo-cis-dodec-5-enoyl-[acyl-carrier protein] + H+ + NADPH => (R)-3-hydroxy-cis-dodec-5-enoyl-[acyl-carrier protein] + NADP+  (cytosol)
   Genes: WP_085882095.1 or WP_085882779.1 or WP_085883284.1 or WP_085884195.1 or WP_085884790.1

59. 3-hydroxyacyl-[acyl-carrier-protein] dehydratase (n-C12:1), EC 4.2.1.61
   (R)-3-hydroxy-cis-dodec-5-enoyl-[acyl-carrier protein] => H2O + Trans-3-cis-5-dodecenoyl-[acyl-carrier protein]  (cytosol)
   Genes: WP_085883658.1

60. Enoyl-[acyl-carrier-protein] reductase (NADH) (n-C12:1), EC 1.3.1.9
   H+ + NADH + Trans-3-cis-5-dodecenoyl-[acyl-carrier protein] => Cis-dodec-5-enoyl-[acyl-carrier protein] (n-C12:1) + NAD+  (cytosol)
   Genes: WP_085882662.1 or WP_085885055.1

61. 3-oxoacyl-[acyl-carrier-protein] synthase (n-C14:1), EC 2.3.1.41
   Cis-dodec-5-enoyl-[acyl-carrier protein] (n-C12:1) + H+ + Malonyl-[acyl-carrier protein] => 3-oxo-cis-myristol-7-eoyl-[acyl-carrier protein] + Acyl carrier protein + CO2  (cytosol)
   Genes: WP_085883286.1 or WP_085883588.1

62. 3-oxoacyl-[acyl-carrier-protein] reductase (n-C14:1), EC 1.1.1.100
   3-oxo-cis-myristol-7-eoyl-[acyl-carrier protein] + H+ + NADPH => (R)-3-hydroxy-cis-myristol-7-eoyl-[acyl-carrier protein] + NADP+  (cytosol)
   Genes: WP_085882095.1 or WP_085882779.1 or WP_085883284.1 or WP_085884195.1 or WP_085884790.1

63. 3-hydroxyacyl-[acyl-carrier-protein] dehydratase (n-C14:1), EC 4.2.1.61
   (R)-3-hydroxy-cis-myristol-7-eoyl-[acyl-carrier protein] => H2O + Trans-3-cis-7-myristoleoyl-[acyl-carrier protein]  (cytosol)
   Genes: WP_085883658.1

64. Enoyl-[acyl-carrier-protein] reductase (NADH) (n-C14:1), EC 1.3.1.9
   H+ + NADH + Trans-3-cis-7-myristoleoyl-[acyl-carrier protein] => NAD+ + Cis-tetradec-7-enoyl-[acyl-carrier protein] (n-C14:1)  (cytosol)
   Genes: WP_085882662.1 or WP_085885055.1

65. Enoyl-[acyl-carrier-protein] reductase (NADPH) (n-C14:1), EC 1.3.1.10
   H+ + NADPH + Trans-3-cis-7-myristoleoyl-[acyl-carrier protein] => NADP+ + Cis-tetradec-7-enoyl-[acyl-carrier protein] (n-C14:1)  (cytosol)
   Genes: WP_085882662.1 or WP_085884350.1

66. Enoyl-[acyl-carrier-protein] reductase (NADPH) (n-C12:1), EC 1.3.1.10
   H+ + NADPH + Trans-3-cis-5-dodecenoyl-[acyl-carrier protein] => Cis-dodec-5-enoyl-[acyl-carrier protein] (n-C12:1) + NADP+  (cytosol)
   Genes: WP_085882662.1 or WP_085884350.1

67. Enoyl-[acyl-carrier-protein] reductase (NADPH) (n-C8:0), EC 2.3.1.86
   H+ + NADPH + Trans-Oct-2-enoyl-[acyl-carrier protein] => NADP+ + Octanoyl-ACP (n-C8:0ACP)  (cytosol)
   Genes: WP_085882662.1 or WP_085884350.1

68. Enoyl-[acyl-carrier-protein] reductase (NADPH) (n-C6:0), EC 2.3.1.86
   H+ + NADPH + Trans-Hex-2-enoyl-[acyl-carrier protein] => Hexanoyl-ACP (n-C6:0ACP) + NADP+  (cytosol)
   Genes: WP_085882662.1 or WP_085884350.1

69. Enoyl-[acyl-carrier-protein] reductase (NADPH) (n-C4:0), EC 2.3.1.86
   But-2-enoyl-[acyl-carrier protein] + H+ + NADPH => Butyryl-ACP (n-C4:0ACP) + NADP+  (cytosol)
   Genes: WP_085882662.1 or WP_085884350.1

70. D-alanine-D-alanine ligase (reversible), EC 6.3.2.4
   2 D-Alanine + ATP <=> ADP + D-Alanyl-D-alanine + H+ + Phosphate  (cytosol)
   Genes: WP_085881441.1 or WP_085882734.1 or WP_085882778.1

71. UDP-N-acetylmuramoyl-L-alanyl-D-glutamyl-meso-2,6-diaminopimeloyl-D-alanyl-D-alanine synthetase, EC 6.3.2.10
   D-Alanyl-D-alanine + ATP + UDP-N-acetylmuramoyl-L-alanyl-D-gamma-glutamyl-meso-2,6-diaminopimelate => ADP + H+ + Phosphate + UDP-N-acetylmuramoyl-L-alanyl-D-glutamyl-meso-2,6-diaminopimeloyl-D-alanyl-D-alanine  (cytosol)
   Genes: WP_085882727.1

72. Phospho-N-acetylmuramoyl-pentapeptide-transferase (meso-2,6-diaminopimelate), EC 2.7.8.13
   Undecaprenyl phosphate + UDP-N-acetylmuramoyl-L-alanyl-D-glutamyl-meso-2,6-diaminopimeloyl-D-alanyl-D-alanine => Undecaprenyl-diphospho-N-acetylmuramoyl-L-alanyl-D-glutamyl-meso-2,6-diaminopimeloyl-D-alanyl-D-alanine + UMP  (cytosol)
   Genes: WP_085882728.1

73. UDP-N-acetylglucosamine-N-acetylmuramyl-(pentapeptide)pyrophosphoryl-undecaprenol N-acetylglucosamine transferase, EC 2.4.1.227
   UDP-N-acetyl-D-glucosamine + Undecaprenyl-diphospho-N-acetylmuramoyl-L-alanyl-D-glutamyl-meso-2,6-diaminopimeloyl-D-alanyl-D-alanine => H+ + Undecaprenyl-diphospho-N-acetylmuramoyl-(N-acetylglucosamine)-L-ala-D-glu-meso-2,6-diaminopimeloyl-D-ala-D-ala + UDP  (cytosol)
   Genes: WP_085882731.1

74. Fatty-acid-CoA ligase (decanoate transport via vectoral Co-A coupling)
   ATP [cytosol] + CoA [cytosol] + Decanoate (n-C10:0) [periplasm] + H+ [periplasm] => AMP [cytosol] + Decanoyl-CoA (n-C10:0CoA) [cytosol] + H+ [cytosol] + Diphosphate [cytosol]
   Genes: WP_085881983.1 or WP_085884010.1 or WP_085884744.1 or WP_085884848.1 or WP_085884881.1 or WP_085885260.1

75. Fatty-acid-CoA thioesterase (decanoate), EC 3.1.2.2
   Decanoyl-CoA (n-C10:0CoA) + H2O => CoA + Decanoate (n-C10:0) + H+  (cytosol)

76. Fatty-acid-CoA ligase (dodecanoate transport via vectoral Co-A coupling)
   ATP [cytosol] + CoA [cytosol] + Dodecanoate (n-C12:0) [periplasm] + H+ [periplasm] => AMP [cytosol] + Dodecanoyl-CoA (n-C12:0CoA) [cytosol] + H+ [cytosol] + Diphosphate [cytosol]
   Genes: WP_085881983.1 or WP_085884010.1 or WP_085884744.1 or WP_085884848.1 or WP_085884881.1 or WP_085885260.1

77. Fatty-acid-CoA ligase (tetradecanoate transport via vectoral Co-A coupling)
   ATP [cytosol] + CoA [cytosol] + H+ [periplasm] + Tetradecanoate (n-C14:0) [periplasm] => AMP [cytosol] + H+ [cytosol] + Diphosphate [cytosol] + Tetradecanoyl-CoA (n-C14:0CoA) [cytosol]
   Genes: WP_085881983.1 or WP_085884010.1 or WP_085884744.1 or WP_085884848.1 or WP_085884881.1 or WP_085885260.1

78. Fatty-acid-CoA thioesterase (tetradecanoate), EC 3.1.2.2
   H2O + Tetradecanoyl-CoA (n-C14:0CoA) => CoA + H+ + Tetradecanoate (n-C14:0)  (cytosol)
   Genes: WP_085885761.1

79. Fatty-acid-CoA ligase (tetradecenoate transport via vectoral Co-A coupling)
   ATP [cytosol] + CoA [cytosol] + H+ [periplasm] + Tetradecenoate (n-C14:1) [periplasm] => AMP [cytosol] + H+ [cytosol] + Diphosphate [cytosol] + Tetradecenoyl-CoA (n-C14:1CoA) [cytosol]
   Genes: WP_085881983.1 or WP_085884010.1 or WP_085884744.1 or WP_085884848.1 or WP_085884881.1 or WP_085885260.1

80. Fatty-acid-CoA ligase (hexadecanoate transport via vectoral Co-A coupling)
   ATP [cytosol] + CoA [cytosol] + H+ [periplasm] + Hexadecanoate (n-C16:0) [periplasm] => AMP [cytosol] + H+ [cytosol] + Palmitoyl-CoA (n-C16:0CoA) [cytosol] + Diphosphate [cytosol]
   Genes: WP_085881983.1 or WP_085884010.1 or WP_085884744.1 or WP_085884848.1 or WP_085884881.1 or WP_085885260.1

81. Fatty-acid-CoA thioesterase (hexadecanoate), EC 3.1.2.22
   H2O + Palmitoyl-CoA (n-C16:0CoA) => CoA + H+ + Hexadecanoate (n-C16:0)  (cytosol)
   Genes: WP_085885761.1

82. Fatty-acid-CoA ligase (hexadecenoate transport via vectoral Co-A coupling)
   ATP [cytosol] + CoA [cytosol] + H+ [periplasm] + Hexadecenoate (n-C16:1) [periplasm] => AMP [cytosol] + H+ [cytosol] + Hexadecenoyl-CoA (n-C16:1CoA) [cytosol] + Diphosphate [cytosol]
   Genes: WP_085881983.1 or WP_085884010.1 or WP_085884744.1 or WP_085884848.1 or WP_085884881.1 or WP_085885260.1

83. Fatty-acid-CoA thioesterase (hexadecenoate)
   H2O + Hexadecenoyl-CoA (n-C16:1CoA) => CoA + H+ + Hexadecenoate (n-C16:1)  (cytosol)
   Genes: WP_085885761.1

84. Fatty-acid-CoA ligase (octadecanoate transport via vectoral Co-A coupling)
   ATP [cytosol] + CoA [cytosol] + H+ [periplasm] + Octadecanoate (n-C18:0) [periplasm] => AMP [cytosol] + H+ [cytosol] + Diphosphate [cytosol] + Stearoyl-CoA (n-C18:0CoA) [cytosol]
   Genes: WP_085881983.1 or WP_085884010.1 or WP_085884744.1 or WP_085884848.1 or WP_085884881.1 or WP_085885260.1

85. Fatty-acid-CoA ligase (octadecenoate transport via vectoral Co-A coupling)
   ATP [cytosol] + CoA [cytosol] + H+ [periplasm] + Octadecenoate (n-C18:1) [periplasm] => AMP [cytosol] + H+ [cytosol] + Octadecenoyl-CoA (n-C18:1CoA) [cytosol] + Diphosphate [cytosol]
   Genes: WP_085881983.1 or WP_085884010.1 or WP_085884744.1 or WP_085884848.1 or WP_085884881.1 or WP_085885260.1

86. Fatty-acid-CoA ligase (hexanoate transport via vectoral Co-A coupling)
   ATP [cytosol] + CoA [cytosol] + H+ [periplasm] + Hexanoate (n-C6:0) [periplasm] => AMP [cytosol] + H+ [cytosol] + Hexanoyl-CoA (n-C6:0CoA) [cytosol] + Diphosphate [cytosol]
   Genes: WP_085881983.1 or WP_085884010.1 or WP_085884744.1 or WP_085884848.1 or WP_085884881.1 or WP_085885260.1

87. Fatty-acid-CoA ligase (octanoate transport via vectoral Co-A coupling)
   ATP [cytosol] + CoA [cytosol] + H+ [periplasm] + Octanoate (n-C8:0) [periplasm] => AMP [cytosol] + H+ [cytosol] + Octanoyl-CoA (n-C8:0CoA) [cytosol] + Diphosphate [cytosol]
   Genes: WP_085881983.1 or WP_085884010.1 or WP_085884744.1 or WP_085884848.1 or WP_085884881.1 or WP_085885260.1

88. Fatty-acid-CoA thioesterase (octanoate)
   H2O + Octanoyl-CoA (n-C8:0CoA) => CoA + H+ + Octanoate (n-C8:0)  (cytosol)

89. Glucosamine-1-phosphate N-acetyltransferase, EC 2.3.1.157
   Acetyl-CoA + D-Glucosamine 1-phosphate => N-Acetyl-D-glucosamine 1-phosphate + CoA + H+  (cytosol)
   Genes: WP_085883820.1

90. UDP-N-acetylglucosamine diphosphorylase, EC 2.7.7.23
   N-Acetyl-D-glucosamine 1-phosphate + H+ + UTP => Diphosphate + UDP-N-acetyl-D-glucosamine  (cytosol)
   Genes: WP_085883820.1

91. UDP-N-acetylglucosamine 1-carboxyvinyltransferase, EC 2.5.1.7
   Phosphoenolpyruvate + UDP-N-acetyl-D-glucosamine => Phosphate + UDP-N-acetyl-3-O-(1-carboxyvinyl)-D-glucosamine  (cytosol)
   Genes: WP_085882374.1

92. UDP-N-acetylenolpyruvoylglucosamine reductase, EC 1.3.1.98
   H+ + NADPH + UDP-N-acetyl-3-O-(1-carboxyvinyl)-D-glucosamine => NADP+ + UDP-N-acetylmuramate  (cytosol)
   Genes: WP_085882733.1

93. UDP-N-acetylmuramoyl-L-alanine synthetase, EC 6.3.2.8
   L-Alanine + ATP + UDP-N-acetylmuramate => ADP + H+ + Phosphate + UDP-N-acetylmuramoyl-L-alanine  (cytosol)
   Genes: WP_085882732.1

94. UDP-N-acetylmuramoyl-L-alanyl-D-glutamate synthetase, EC 6.3.2.9
   ATP + D-Glutamate + UDP-N-acetylmuramoyl-L-alanine => ADP + H+ + Phosphate + UDP-N-acetylmuramoyl-L-alanyl-D-glutamate  (cytosol)
   Genes: WP_085882729.1

95. UDP-N-acetylmuramoyl-L-alanyl-D-glutamyl-meso-2,6-diaminopimelate synthetase, EC 6.3.2.13
   Meso-2,6-Diaminoheptanedioate + ATP + UDP-N-acetylmuramoyl-L-alanyl-D-glutamate => ADP + H+ + Phosphate + UDP-N-acetylmuramoyl-L-alanyl-D-gamma-glutamyl-meso-2,6-diaminopimelate  (cytosol)
   Genes: WP_085882726.1

96. Alpha-D-glucose cytidylyltransferase, EC 2.7.7.33
   CTP + D-Glucose 1-phosphate + H+ <=> Diphosphate + CDP-glucose  (cytosol)
   Genes: WP_085884479.1

97. CDP glucose 4 6 dehydratase, EC 4.2.1.45
   CDP-glucose => H2O + CDP-4-dehydro-6-deoxy-D-glucose  (cytosol)

98. CDP 4 dehydro 6 deoxyglucose reductase
   H+ + NADH + CDP-4-dehydro-6-deoxy-D-glucose => H2O + NAD+ + CDP-4-dehydro-3-6-dideoxy-D-glucose  (cytosol)

99. CDP abequose synthase
   H+ + NADH + CDP-4-dehydro-3-6-dideoxy-D-glucose => NAD+ + CDP-abequose  (cytosol)

100. Glucose-1-phosphate thymidylyltransferase, EC 2.7.7.24
   DTTP + D-Glucose 1-phosphate + H+ => DTDPglucose + Diphosphate  (cytosol)
   Genes: WP_085884479.1 or WP_085884950.1

101. DTDPglucose 4,6-dehydratase, EC 4.2.1.46
   DTDPglucose => DTDP-4-dehydro-6-deoxy-D-glucose + H2O  (cytosol)
   Genes: WP_085882774.1 or WP_085884952.1

102. DTDP-4-dehydrorhamnose 3,5-epimerase, EC 5.1.3.13
   DTDP-4-dehydro-6-deoxy-D-glucose => DTDP-4-dehydro-6-deoxy-L-mannose  (cytosol)
   Genes: WP_085884149.1 or WP_085884953.1

103. DTDP-4-dehydrorhamnose reductase, EC 1.1.1.133
   DTDP-4-dehydro-6-deoxy-L-mannose + H+ + NADPH => DTDP-L-rhamnose + NADP+  (cytosol)
   Genes: WP_085884951.1

104. UTP-glucose-1-phosphate uridylyltransferase (irreversible), EC 2.7.7.9
   D-Glucose 1-phosphate + H+ + UTP => Diphosphate + UDPglucose  (cytosol)
   Genes: WP_085882974.1

105. UDPglucose 6-dehydrogenase, EC 1.1.1.22
   H2O + 2 NAD+ + UDPglucose => 3 H+ + 2 NADH + UDP-D-glucuronate  (cytosol)
   Genes: WP_085882973.1 or WP_085883466.1

106. Glutamine-fructose-6-phosphate transaminase, EC 2.6.1.16
   D-Fructose 6-phosphate + L-Glutamine => D-Glucosamine 6-phosphate + L-Glutamate  (cytosol)
   Genes: WP_085883819.1 or WP_085885312.1

107. Phosphoglucosamine mutase, EC 5.4.2.10
   D-Glucosamine 1-phosphate <=> D-Glucosamine 6-phosphate  (cytosol)
   Genes: WP_085884917.1

108. Myo-inositol 1-phosphatase, EC 3.1.3.25
   H2O + 1D-myo-Inositol 1-phosphate => Myo-Inositol + Phosphate  (cytosol)
   Genes: WP_085883699.1 or WP_085884943.1

109. O-antigen Acetyl-Transferase
   Acetyl-CoA + Undecaprenyl diphosphate galactose-rhamnose-mannose-abequose => CoA + Undecaprenyl diphosphate galactose-rhamnose-mannose-abequose-acetyl  (cytosol)

110. Undecaprenyl-diphosphatase
   H2O + Undecaprenyl diphosphate => H+ + Phosphate + Undecaprenyl phosphate  (cytosol)
   Genes: WP_085881955.1 or WP_085882969.1

111. Undecaprenyl phosphate 4-amino-4-deoxy L-arabinose synthase
   Undecaprenyl phosphate + Uridine 5''-diphospho-{beta}-4-deoxy-4-amino-L-arabinose => Undecaprenyl phosphate-4-amino-4-deoxy-L-arabinose + UDP  (cytosol)
   Genes: WP_085883740.1 or WP_085883741.1

112. Undecaprenyl-diphosphatase (periplasm)
   H2O + Undecaprenyl diphosphate => H+ + Phosphate + Undecaprenyl phosphate  (extracellular space)
   Genes: WP_085881955.1

113. GDP-mannose phyrophosphatase, EC 3.6.1.21
   GDP-D-mannose + H2O => GMP + 2 H+ + D-Mannose 1-phosphate  (cytosol)
   Genes: WP_085883975.1

114. Mannose-1-phosphate guanylyltransferase (GDP), EC 2.7.7.22
   GDP + H+ + D-Mannose 1-phosphate => GDP-D-mannose + Phosphate  (cytosol)
   Genes: WP_085884515.1

Genes: WP_085883658.1, WP_085882095.1, WP_085882779.1, WP_085883284.1, WP_085884195.1, WP_085884790.1, WP_085883286.1, WP_085883588.1, WP_085883810.1, WP_085881441.1, WP_085882734.1, WP_085882778.1, WP_085882662.1, WP_085885055.1, WP_085884350.1, WP_085885761.1, WP_085881983.1, WP_085884010.1, WP_085884744.1, WP_085884848.1, WP_085884881.1, WP_085885260.1, WP_085883820.1, WP_085884479.1, WP_085884950.1, WP_085882974.1, WP_085883975.1, WP_085883819.1, WP_085885312.1, WP_085884515.1, WP_085883699.1, WP_085884943.1, WP_085882728.1, WP_085884917.1, WP_085884149.1, WP_085884953.1, WP_085884951.1, WP_085882774.1, WP_085884952.1, WP_085882726.1, WP_085882374.1, WP_085882731.1, WP_085882729.1, WP_085882732.1, WP_085882733.1, WP_085881955.1, WP_085882969.1, WP_085882973.1, WP_085883466.1, WP_085882727.1, WP_085883740.1, WP_085883741.1

Subsystem: Cell Envelope Biosynthesis